# Valine, leucine and isoleucine biosynthesis - Candidatus Electrothrix communis
KEGG pathway ecom00290
Organism: Candidatus Electrothrix communis (Prokaryotes > Bacteria > Thermodesulfobacteriota > Electrothrix)
Derived from the reference map by orthology, which does not show that the pathway is active here.
Class: Metabolism > Amino acid metabolism

Valine/isoleucine biosynthesis, pyruvate => valine / 2-oxobutanoate => isoleucine (module M00019, complete in this genome):
Step 1: Pyruvate => (S)-2-Acetolactate. (S)-2-Acetolactate + CO2 <=> 2 Pyruvate (R00226, EC 2.2.1.6). Catalysed by acetolactate synthase I/II/III large subunit: QTN59_05260, ilvB (QTN59_07465), QTN59_14880; acetolactate synthase I/III small subunit: ilvN (QTN59_07460).
Step 2: (S)-2-Acetolactate <=> 3-Hydroxy-3-methyl-2-oxobutanoic acid (R05071, EC 1.1.1.86). Catalysed by ketol-acid reductoisomerase: ilvC (QTN59_04940).
Step 3: 3-Hydroxy-3-methyl-2-oxobutanoic acid <=> (R)-2,3-Dihydroxy-3-methylbutanoate. (R)-2,3-Dihydroxy-3-methylbutanoate + NADP+ <=> 3-Hydroxy-3-methyl-2-oxobutanoic acid + NADPH + H+ (R04440, EC 1.1.1.86). Catalysed by ketol-acid reductoisomerase: ilvC.
Alternative to steps 2-3: (S)-2-Acetolactate => (R)-2,3-Dihydroxy-3-methylbutanoate. (R)-2,3-Dihydroxy-3-methylbutanoate + NADP+ <=> (S)-2-Acetolactate + NADPH + H+ (R04439, EC 1.1.1.86). Catalysed by ketol-acid reductoisomerase: ilvC.
Step 4: (R)-2,3-Dihydroxy-3-methylbutanoate => 3-Methyl-2-oxobutanoic acid. (R)-2,3-Dihydroxy-3-methylbutanoate <=> 3-Methyl-2-oxobutanoic acid + H2O (R04441, EC 4.2.1.9). Catalysed by dihydroxy-acid dehydratase: ilvD (QTN59_17740).
Step 5: 3-Methyl-2-oxobutanoic acid => L-Valine. L-Valine + 2-Oxoglutarate <=> 3-Methyl-2-oxobutanoic acid + L-Glutamate (R01214, EC 2.6.1.42). Catalysed by branched-chain amino acid aminotransferase: QTN59_16455.
Step 6: New starting compound: 2-Oxobutanoate => (S)-2-Aceto-2-hydroxybutanoate. Pyruvate + 2-Oxobutanoate <=> (S)-2-Aceto-2-hydroxybutanoate + CO2 (R08648, EC 2.2.1.6). Catalysed by acetolactate synthase I/II/III large subunit: QTN59_05260, ilvB, QTN59_14880; acetolactate synthase I/III small subunit: ilvN.
Step 7: (S)-2-Aceto-2-hydroxybutanoate <=> (R)-3-Hydroxy-3-methyl-2-oxopentanoate (R05069, EC 1.1.1.86). Catalysed by ketol-acid reductoisomerase: ilvC.
Step 8: (R)-3-Hydroxy-3-methyl-2-oxopentanoate <=> (R)-2,3-Dihydroxy-3-methylpentanoate. (R)-2,3-Dihydroxy-3-methylpentanoate + NADP+ <=> (R)-3-Hydroxy-3-methyl-2-oxopentanoate + NADPH + H+ (R05068, EC 1.1.1.86). Catalysed by ketol-acid reductoisomerase: ilvC.
Step 9: (R)-2,3-Dihydroxy-3-methylpentanoate => (S)-3-Methyl-2-oxopentanoic acid. (R)-2,3-Dihydroxy-3-methylpentanoate <=> (S)-3-Methyl-2-oxopentanoic acid + H2O (R05070, EC 4.2.1.9). Catalysed by dihydroxy-acid dehydratase: ilvD.
Step 10: (S)-3-Methyl-2-oxopentanoic acid => L-Isoleucine. L-Isoleucine + 2-Oxoglutarate <=> (S)-3-Methyl-2-oxopentanoic acid + L-Glutamate (R02199, EC 2.6.1.42). Catalysed by branched-chain amino acid aminotransferase: QTN59_16455.

Leucine biosynthesis, 2-oxoisovalerate => 2-oxoisocaproate (module M00432, complete in this genome):
Step 1: 3-Methyl-2-oxobutanoic acid + Acetyl-CoA => alpha-Isopropylmalate. alpha-Isopropylmalate + CoA <=> Acetyl-CoA + 3-Methyl-2-oxobutanoic acid + H2O (R01213, EC 2.3.3.13). Catalysed by 2-isopropylmalate synthase: cimA (QTN59_02700), leuA (QTN59_09000).
Step 2: alpha-Isopropylmalate <=> (2R,3S)-3-Isopropylmalate. alpha-Isopropylmalate <=> 2-Isopropylmaleate + H2O (R03968, EC 4.2.1.33). Catalysed by 3-isopropylmalate/(R)-2-methylmalate dehydratase large subunit: QTN59_09665; 3-isopropylmalate/(R)-2-methylmalate dehydratase small subunit: leuD (QTN59_09670). Then: (2R,3S)-3-Isopropylmalate <=> 2-Isopropylmaleate + H2O (R04001, EC 4.2.1.33). Catalysed by 3-isopropylmalate/(R)-2-methylmalate dehydratase large subunit: QTN59_09665; 3-isopropylmalate/(R)-2-methylmalate dehydratase small subunit: leuD.
Step 3: (2R,3S)-3-Isopropylmalate => 4-Methyl-2-oxopentanoate. (2R,3S)-3-Isopropylmalate + NAD+ <=> (2S)-2-Isopropyl-3-oxosuccinate + NADH + H+ (R04426, EC 1.1.1.85). Catalysed by 3-isopropylmalate dehydrogenase: leuB (QTN59_05670). Then: 4-Methyl-2-oxopentanoate + CO2 <=> (2S)-2-Isopropyl-3-oxosuccinate (R01652). Non-enzymatic.

Isoleucine biosynthesis, pyruvate => 2-oxobutanoate (module M00535, partly present):
Step 1: Pyruvate => (R)-2-Methylmalate. Reaction R07399. No gene is listed for this step.
Step 2: (R)-2-Methylmalate => 2-Methylmaleate. (R)-2-Methylmalate <=> 2-Methylmaleate + H2O (R03896, EC 4.2.1.35). Catalysed by 3-isopropylmalate/(R)-2-methylmalate dehydratase large subunit: QTN59_09665; 3-isopropylmalate/(R)-2-methylmalate dehydratase small subunit: leuD.
Step 3: 2-Methylmaleate => D-erythro-3-Methylmalate. 2-Methylmaleate + H2O <=> D-erythro-3-Methylmalate (R03898, EC 4.2.1.35). Catalysed by 3-isopropylmalate/(R)-2-methylmalate dehydratase large subunit: QTN59_09665; 3-isopropylmalate/(R)-2-methylmalate dehydratase small subunit: leuD.
Step 4: D-erythro-3-Methylmalate => 2-Oxobutanoate. 2-Oxobutanoate + CO2 + NADH + H+ <=> D-erythro-3-Methylmalate + NAD+ (R00994, EC 1.1.1.85). Catalysed by 3-isopropylmalate dehydrogenase: leuB.

Further reactions:
L-Leucine <=> 4-Methyl-2-oxopentanoate. L-Leucine + 2-Oxoglutarate <=> 4-Methyl-2-oxopentanoate + L-Glutamate (R01090, EC 2.6.1.42). Catalysed by branched-chain amino acid aminotransferase: QTN59_16455.

Modules complete in this genome:
Valine/isoleucine biosynthesis, pyruvate => valine / 2-oxobutanoate => isoleucine (M00019)
Leucine biosynthesis, 2-oxoisovalerate => 2-oxoisocaproate (M00432)
